KEGG_TRANSCRIPTION_INITIATION_FACTOR_TFIID_TATA-BOX-BINDING_PROTEIN
Populus trichocarpa, PlantGSEA

transcription initiation factor TFIID TATA-box-binding protein

Genes (2):
Potri.013G059300 Potri.019G033300
